Organism: Streptomyces avermitilis MA-4680 = NBRC 14893. Proteins placed by automatic annotation (unreviewed entries).

Member: enoyl-[acyl-carrier-protein] reductase (NADH) (EC 1.3.1.9). Genes: fabI1 (SAVERM_6463, Q829E8), fabI2 (SAVERM_2295, Q82KS7)
  a 2,3-saturated acyl-[ACP] + NAD(+) = a (2E)-enoyl-[ACP] + NADH + H(+) [RHEA:10240]

Pathway: mycolic acid biosynthesis (lipid metabolism) in Streptomyces avermitilis MA-4680 = NBRC 14893.
